L-arginine degradation via AST pathway in Gulbenkiania mobilis

Class: Amino-acid degradation. Proteins placed by automatic annotation (unreviewed entries).

Sub-pathway: L-glutamate and succinate from L-arginine
Step 2 of 5: N-succinylarginine dihydrolase (EC 3.5.3.23). Genes: astB (Ga0061063_1119, A0A0K6GUN4)
  N(2)-succinyl-L-arginine + 2 H2O + 2 H(+) = N(2)-succinyl-L-ornithine + 2 NH4(+) + CO2 [RHEA:19533]
Step 4 of 5: succinylglutamate-semialdehyde dehydrogenase (EC 1.2.1.71). Genes: astD (Ga0061063_1118, A0A0K6GUI9)
  N-succinyl-L-glutamate 5-semialdehyde + NAD(+) + H2O = N-succinyl-L-glutamate + NADH + 2 H(+) [RHEA:10812]
Step 5 of 5: succinylglutamate desuccinylase (EC 3.5.1.96). Genes: astE (Ga0061063_2595, A0A0K6H5A8)
  N-succinyl-L-glutamate + H2O = L-glutamate + succinate [RHEA:15169]
